Glyoxylate cycle in Bacillus coahuilensis p1.1.43

Class: Carbohydrate metabolism. Proteins placed by automatic annotation (unreviewed entries).

Sub-pathway: (S)-malate from isocitrate
Step 2 of 2: malate synthase (EC 2.3.3.9). Genes: Q75_01010 (A0A147KCA1)
  glyoxylate + acetyl-CoA + H2O = (S)-malate + CoA + H(+) [RHEA:18181]
